Histidine metabolism in Alicyclobacillus herbarius DSM 13609
Subsystem of EMBL GEMs Alicyclobacillus herbarius DSM 13609, a genome-scale metabolic model of Alicyclobacillus herbarius DSM 13609. It holds 13 reactions and 12 genes.
The model file names no subsystems; reactions are grouped by the subsystem or pathway that their identifiers have in BiGG, VMH, KEGG or MetaCyc, so a group may be only a fragment of its pathway.

- Allantoate + H2O ⇌ (-)-Ureidoglycolate + Urea in the cytosol. Allantoate amidinohydrolase  reversible (EC 3.5.3.4), no gene assigned.
- ATP + Alpha-D-Ribose 5-phosphate ⇌ AMP + H+ + 5-Phospho-alpha-D-ribose 1-diphosphate in the cytosol. Phosphoribosylpyrophosphate synthetase (EC 2.7.6.1), encoded by WP_026962263.1.
- ATP + 5-Phospho-alpha-D-ribose 1-diphosphate → Diphosphate + 1-(5-Phosphoribosyl)-ATP in the cytosol. ATP phosphoribosyltransferase (EC 2.4.2.17), encoded by WP_026961872.1.
- H2O + 1-(5-Phosphoribosyl)-ATP → H+ + Diphosphate + 1-(5-Phosphoribosyl)-AMP in the cytosol. Phosphoribosyl-ATP pyrophosphatase (EC 3.6.1.31), no gene assigned.
- H2O + 1-(5-Phosphoribosyl)-AMP → 1-(5-Phosphoribosyl)-5-[(5-phosphoribosylamino)methylideneamino]imidazole-4-carboxamide in the cytosol. Phosphoribosyl-AMP cyclohydrolase (EC 3.5.4.19), encoded by WP_081411977.1.
- 1-(5-Phosphoribosyl)-5-[(5-phosphoribosylamino)methylideneamino]imidazole-4-carboxamide ⇌ 5-[(5-phospho-1-deoxyribulos-1-ylamino)methylideneamino]-1-(5-phosphoribosyl)imidazole-4-carboxamide in the cytosol. 1-(5-phosphoribosyl)-5-[(5-phosphoribosylamino)methylideneamino)imidazole-4-carboxamide isomerase (EC 5.3.1.16), encoded by WP_026961869.1.
- L-Glutamine + 5-[(5-phospho-1-deoxyribulos-1-ylamino)methylideneamino]-1-(5-phosphoribosyl)imidazole-4-carboxamide → 5-Amino-1-(5-Phospho-D-ribosyl)imidazole-4-carboxamide + D-erythro-1-(Imidazol-4-yl)glycerol 3-phosphate + L-Glutamate + H+ in the cytosol. Imidazole-glycerol-3-phosphate synthase (EC 4.1.3.-), encoded by WP_026961868.1 or (WP_026961868.1 and WP_026961870.1).
- D-erythro-1-(Imidazol-4-yl)glycerol 3-phosphate → H2O + 3-(Imidazol-4-yl)-2-oxopropyl phosphate in the cytosol. Imidazoleglycerol-phosphate dehydratase (EC 4.2.1.19), encoded by WP_051344031.1.
- L-Glutamate + 3-(Imidazol-4-yl)-2-oxopropyl phosphate → 2-Oxoglutarate + L-Histidinol phosphate in the cytosol. Histidinol-phosphate transaminase (EC 2.6.1.9), encoded by WP_026960810.1.
- H2O + L-Histidinol phosphate → L-Histidinol + Phosphate in the cytosol. Histidinol-phosphatase (EC 3.1.3.15), encoded by WP_035453590.1.
- H2O + L-Histidinol + 2 NAD+ → 3 H+ + L-Histidine + 2 NADH in the cytosol. Histidinol dehydrogenase (EC 1.1.1.23), encoded by WP_051344049.1.
- L-Histidine → Ammonium + Urocanate in the cytosol. Histidase r (EC 4.3.1.3), encoded by WP_026962368.1.
- H2O + Urocanate → 4-Imidazolone-5-propanoate in the cytosol. Urocanase (EC 4.2.1.49), encoded by WP_026960822.1.